DNA replication - Rhodococcus koreensis
KEGG pathway rko03030
Organism: Rhodococcus koreensis (Prokaryotes > Bacteria > Actinomycetota > Rhodococcus)
Derived from the reference map by orthology, which does not show that the pathway is active here.
Class: Genetic Information Processing > Replication and repair

A complex network of interacting proteins and enzymes is required for DNA replication. Generally, DNA replication follows a multistep enzymatic pathway. At the DNA replication fork, a DNA helicase (DnaB or MCM complex) precedes the DNA synthetic machinery and unwinds the duplex parental DNA in cooperation with the SSB or RPA. On the leading strand, replication occurs continuously in a 5 to 3 direction, whereas on the lagging strand, DNA replication occurs discontinuously by synthesis and joining of short Okazaki fragments. In prokaryotes, the leading strand replication apparatus consists of a DNA polymerase (pol III core), a sliding clamp (beta), and a clamp loader (gamma delta complex). The DNA primase (DnaG) is needed to form RNA primers. Normally, during replication of the lagging-strand DNA template, an RNA primer is removed either by an RNase H or by the 5 to 3 exonuclease activity of DNA pol I, and the DNA ligase joins the Okazaki fragments. In eukaryotes, three DNA polymerases (alpha, delta, and epsilon) have been identified. DNA primase forms a permanent complex with DNA polymerase alpha. PCNA and RFC function as a clamp and a clamp loader. FEN 1 and RNase H1 remove the RNA from the Okazaki fragments and DNA ligase I joins the DNA.

Genes
- JWS14_05850: DEDD exonuclease domain-containing protein [K02342; EC 2.7.7.7]
- JWS14_09400: TerD family protein [K02342; EC 2.7.7.7]
- JWS14_24820: 3'-5' exonuclease [K02342; EC 2.7.7.7]
- JWS14_28070: 3'-5' exonuclease [K02342; EC 2.7.7.7]
- dnaE (JWS14_05560): DNA polymerase III subunit alpha [K02337; EC 2.7.7.7]
- JWS14_22880: DNA polymerase III subunit gamma and tau [K02343; EC 2.7.7.7]
- JWS14_23570: DNA polymerase III subunit delta' [K02341; EC 2.7.7.7]
- JWS14_06650: DNA polymerase III subunit delta [K02340; EC 2.7.7.7]
- dnaN (JWS14_19810): DNA polymerase III subunit beta [K02338; EC 2.7.7.7]
- dnaB (JWS14_18060): replicative DNA helicase [K02314; EC 5.6.2.3]
- JWS14_06290: DNA primase [K02316; EC 2.7.7.101]
- JWS14_07175: single-stranded DNA-binding protein [K03111]
- JWS14_18075: single-stranded DNA-binding protein [K03111]
- JWS14_11850: ribonuclease HI [K03469; EC 3.1.26.4]
- JWS14_06125: bifunctional RNase H/acid phosphatase [K22316; EC 3.1.26.4, 3.1.3.73]
- JWS14_35470: ribonuclease HII [K03470; EC 3.1.26.4]
- polA (JWS14_05155): DNA polymerase I [K02335; EC 2.7.7.7]
- ligA (JWS14_35090): NAD-dependent DNA ligase LigA [K01972; EC 6.5.1.2]
